# Wnt signaling pathway - Carettochelys insculpta (pitted-shelled turtle)
KEGG pathway ciz04310
Organism: Carettochelys insculpta (pitted-shelled turtle) (Eukaryotes > Animals > Reptiles > Testudines)
Projected from a reference pathway through KEGG orthologs, so not all of it need apply to this organism.
Only part of this genome's gene assignments is listed here.
Class: Environmental Information Processing > Signal transduction

## Interactions and regulation (reference wiring, genes placed by orthology)
* RSPO1 group (RSPO1, RSPO2, RSPO3, RSPO4) is linked to LGR4/LGR5/LGR6 (relation type not given).
* RSPO1 group inhibits RNF43 and ZNRF3.
* ZNRF3 inhibits FZD2 group (FZD2, FZD3, FZD4, FZD8, FZD5, FZD6, FZD1, FZD7, FZD10, FZD9).
* FZD2 group acts indirectly on DVL2/DVL3/DVL1.
* DVL2/DVL3/DVL1 inhibits GSK3B.
* DVL2/DVL3/DVL1 binds CSNK2A2 group (CSNK2A2, CSNK2A1, CSNK2B, 142009013 [CSNK2A]).
* GSK3B binds 142008492 [FRAT2].
* GSK3B inhibits CTNNB1 by phosphorylation.
* 142008492 [FRAT2] binds DVL2/DVL3/DVL1.
* CTNNB1 activates TCF7/TCF7L2/LEF1.
* TCF7/TCF7L2/LEF1 induces expression of MYC, JUN, FOSL1, CCND1/CCND2/CCND3, PPARD and MMP7.
* RNF43 inhibits FZD2 group.
* PORCN activates WNT2B group (WNT2B, WNT2, WNT4, WNT5B, WNT5A, WNT6, WNT7B, WNT7A, WNT8A, WNT10B, WNT10A, WNT11, WNT16, WNT1, 142007072 [WNT4], 142020204 [WNT11]).
* WNT2B group activates FZD2 group and LRP5/LRP6.
* LRP5/LRP6 binds FZD2 group.
* NOTUM/142021661 [NOTUM] inhibits WNT2B group.
* SFRP1 group (SFRP1, SFRP2, FRZB, SFRP4, 142003582 [SFRP2]) inhibits WNT2B group and FZD2 group.
* PRKACA/PRKACB binds PSEN1.
* PRKACA/PRKACB inhibits GSK3B.
* PRKACA/PRKACB phosphorylates CTNNB1.
* PSEN1 activates CTNNB1.
* CSNK1A1 binds AXIN1/AXIN2 and CTNNB1.
* AXIN1/AXIN2 binds CSNK1E, DVL2/DVL3/DVL1, GSK3B, APC2/APC and CTNNB1.
* APC2/APC binds CTNNB1 and DVL2/DVL3/DVL1.
* LZTS2 inhibits CTNNB1.
* MAP3K7 phosphorylates NLK.
* NLK inhibits TCF7/TCF7L2/LEF1 by phosphorylation.
* SIRT1 inhibits CTNNB1.
* CHD8 inhibits CTNNB1.
* RUVBL1 binds TCF7/TCF7L2/LEF1 and CTNNB1.
* SMAD4/142003804 [SMAD4] activates TCF7/TCF7L2/LEF1.
* EP300/CREBBP binds TCF7/TCF7L2/LEF1.
* WIF1 inhibits WNT2B group.
* DKK4/DKK2/DKK1 inhibits LRP5/LRP6.
* SOST inhibits LRP5/LRP6.
* BAMBI activates LRP5/LRP6 and FZD2 group by binding.
* BAMBI activates DVL2/DVL3/DVL1.
* APCDD1/APCDD1L inhibits WNT2B group and LRP5/LRP6.
* NKD1 activates DVL2/DVL3/DVL1.
* NKD1 inhibits DVL2/DVL3/DVL1.
* DVL2/DVL3/DVL1 acts indirectly on RAC1/RAC2/RAC3.
* DVL2/DVL3/DVL1 binds VANGL2/VANGL1 and PRICKLE2/PRICKLE1/PRICKLE3.
* PRICKLE2/PRICKLE1/PRICKLE3 binds VANGL2/VANGL1.
* RAC1/RAC2/RAC3 activates MAPK10/MAPK8/MAPK9.
* SENP2 inhibits DVL2/DVL3/DVL1.
* TP53 acts indirectly on SIAH1.
* SIAH1 binds CACYBP and CTNNB1.
* CACYBP binds SKP1.
* SKP1 binds TBL1X/TBL1XR1.
* TBL1X/TBL1XR1 binds APC2/APC.
* TBL1X/TBL1XR1 ubiquitinates CTNNB1.
* APC2/APC binds SKP1.
* BTRC/FBXW11 ubiquitinates CTNNB1.
* BTRC/FBXW11 binds SKP1.
* SKP1 binds CUL1.
* CUL1 binds RBX1.
* CTNNBIP1 inhibits CTNNB1.
* CTBP1/CTBP2/142020992 [CTBP] inhibits TCF7/TCF7L2/LEF1.
* TLE1 inhibits TCF7/TCF7L2/LEF1.
* CTNND2 inhibits TCF7/TCF7L2/LEF1.
* RHOA/142025092 [RHOA] acts indirectly on MAPK10/MAPK8/MAPK9.
* RHOA/142025092 [RHOA] dissociates from DAAM2/DAAM1.
* RHOA/142025092 [RHOA] activates ROCK2.
* DAAM2/DAAM1 binds DVL2/DVL3/DVL1.
* WNT11/142020204 [WNT11] activates FZD2 group.
* FZD2 group binds GPC4, ROR1/ROR2 and RYK.
* INVS binds DVL2/DVL3/DVL1.
* WNT5B/WNT5A activates FZD2 group.
* FZD2 group acts indirectly on PLCB4 group (PLCB4, PLCB1, PLCB2, PLCB3).
* PLCB4 group is linked to CAMK2B group (CAMK2B, CAMK2D, CAMK2G, CAMK2A), PPP3CC group (PPP3CC, PPP3CA, PPP3CB, PPP3R1) and PRKCA/PRKCB/PRKCG via Calcium cation.
* PPP3CC group dephosphorylates NFATC1 group (NFATC1, NFATC2, NFATC3, NFATC4).

## Genes
* PORCN (142025060): (RefSeq) protein-serine O-palmitoleoyltransferase porcupine isoform X1 [K00181; EC 2.3.1.250]
* WNT2B (142002021): wingless-type MMTV integration site family, member 2 [K00182]
* WNT2 (142007448): wingless-type MMTV integration site family, member 2 [K00182]
* 142007072: wingless-type MMTV integration site family, member 4 [K00408]
* WNT4 (142025567): wingless-type MMTV integration site family, member 4 [K00408]
* WNT5B (142007210): wingless-type MMTV integration site family, member 5 [K00444]
* WNT5A (142018773): wingless-type MMTV integration site family, member 5 [K00444]
* WNT6 (142016763): wingless-type MMTV integration site family, member 6 [K00445]
* WNT7B (142007139): wingless-type MMTV integration site family, member 7 [K00572]
* WNT7A (142018877): wingless-type MMTV integration site family, member 7 [K00572]
* WNT8A (142021132): protein Wnt-8a [K00714]
* WNT10B (142003234): wingless-type MMTV integration site family, member 10 [K01357]
* WNT10A (142016788): wingless-type MMTV integration site family, member 10 [K01357]
* WNT11 (142003979): wingless-type MMTV integration site family, member 11 [K01384]
* 142020204: wingless-type MMTV integration site family, member 11 [K01384]
* MMP7 (142004215): (RefSeq) matrilysin isoform X1 [K01397; EC 3.4.24.23]
* WNT16 (142007457): wingless-type MMTV integration site family, member 16 [K01558]
* WIF1 (142007416): WNT inhibitory factor 1 [K01691]
* APC2 (142002277): adenomatosis polyposis coli protein [K02085]
* APC (142013613): adenomatosis polyposis coli protein [K02085]
* CTNNB1 (142009737): catenin beta 1 [K02105]
* AXIN1 (142021715): axin 1 [K02157]
* DKK4 (142004176): dickkopf 1/2/4 [K02165]
* DKK2 (142012736): dickkopf 1/2/4 [K02165]
* DKK1 (142016123): dickkopf 1/2/4 [K02165]
* SFRP1 (142004326): secreted frizzled-related protein 1 [K02166]
* 142003582: secreted frizzled-related protein 2 [K02176]
* SFRP2 (142012087): secreted frizzled-related protein 2 [K02176]
* SFRP4 (142008758): secreted frizzled-related protein 4 [K02185]
* FZD2 (142002744): frizzled 2 [K02235]
* FZD3 (142011640): frizzled 3 [K02329]
* DVL2 (142005690): segment polarity protein dishevelled [K02353]
* DVL3 (142018420): segment polarity protein dishevelled [K02353]
* DVL1 (142025598): segment polarity protein dishevelled [K02353]
* FZD4 (142007298): (RefSeq) frizzled-4 [K02354]
* FZD8 (142008094): frizzled 5/8 [K02375]
* FZD5 (142017185): frizzled 5/8 [K02375]
* FZD6 (142009173): frizzled 6 [K02376]
* FZD1 (142008009): frizzled 1/7 [K02432]
* FZD7 (142017180): frizzled 1/7 [K02432]
* TCF7 (142021376): transcription factor 7 [K02620]
* PRKCA (142023402): (RefSeq) protein kinase C alpha type isoform X1 [K02677; EC 2.7.11.13]
* FZD10 (142022738): (RefSeq) frizzled-10 [K02842]
* FZD9 (142022995): (RefSeq) frizzled-9 [K02842]
* LRP5 (142014790): low density lipoprotein receptor-related protein 5/6 [K03068]
* LRP6 (142017916): low density lipoprotein receptor-related protein 5/6 [K03068]
* GSK3B (142016535): (RefSeq) glycogen synthase kinase-3 beta isoform X1 [K03083; EC 2.7.11.26]
* SKP1 (142021378): S-phase kinase-associated protein 1 [K03094]
* 142008492: frequently rearranged in advanced T-cell lymphomas 2 [K03096]
* 142009013: casein kinase II subunit alpha-like [K03097; EC 2.7.11.1]
* CSNK2A2 (142020645): (RefSeq) casein kinase II subunit alpha' [K03097; EC 2.7.11.1]
* CSNK2A1 (142021973): (RefSeq) casein kinase II subunit alpha [K03097; EC 2.7.11.1]
* CSNK2B (142025155): casein kinase II subunit beta [K03115]
* WNT1 (142003027): wingless-type MMTV integration site family, member 1 [K03209]
* NKD1 (142020576): naked cuticle [K03213]
* SENP2 (142018519): (RefSeq) sentrin-specific protease 2 [K03345; EC 3.4.22.68]
* CUL1 (142009676): cullin-1 [K03347]
* BTRC (142015618): F-box/WD repeat-containing protein 1A isoform X1 [K03362]
* FBXW11 (142021064): F-box/WD repeat-containing protein 11 isoform X1 [K03362]
* RBX1 (142021203): E3 ubiquitin-protein ligase RBX1 [K03868; EC 2.3.2.32]
* LGR5 (142007403): leucine-rich repeat-containing G protein-coupled receptor 5 [K04308]
* LGR4 (142014697): leucine-rich repeat-containing G protein-coupled receptor 4 [K04309]
* PRKACA (142002960): (RefSeq) cAMP-dependent protein kinase catalytic subunit alpha isoform X1 [K04345; EC 2.7.11.11]
* PRKACB (142017429): (RefSeq) cAMP-dependent protein kinase catalytic subunit beta isoform X1 [K04345; EC 2.7.11.11]
* PPP3CC (142004402): (RefSeq) serine\/threonine-protein phosphatase 2B catalytic subunit gamma isoform isoform X1 [K04348; EC 3.1.3.16]
* PPP3CA (142012759): (RefSeq) protein phosphatase 3 catalytic subunit alpha isoform X1 [K04348; EC 3.1.3.16]
* PPP3CB (142015836): (RefSeq) serine\/threonine-protein phosphatase 2B catalytic subunit beta isoform isoform X1 [K04348; EC 3.1.3.16]
* MYC (142008426): Myc proto-oncogene protein [K04377]
* AXIN2 (142023450): axin 2 [K04385]
* RAC1 (142021470): Ras-related C3 botulinum toxin substrate 1 [K04392]
* MAP3K7 (142011432): (RefSeq) mitogen-activated protein kinase kinase kinase 7 isoform X1 [K04427; EC 2.7.11.25]
* MAPK10 (142012158): (RefSeq) mitogen-activated protein kinase 10 isoform X1 [K04440; EC 2.7.11.24]
* MAPK8 (142015932): (RefSeq) mitogen-activated protein kinase 8 isoform X1 [K04440; EC 2.7.11.24]
* MAPK9 (142021321): (RefSeq) mitogen-activated protein kinase 9 isoform X1 [K04440; EC 2.7.11.24]
* NFATC1 (142009451): nuclear factor of activated T-cells, cytoplasmic 1 [K04446]
* JUN (142017736): transcription factor AP-1 [K04448]
* TP53 (142005728): tumor protein p53 [K04451]
* NLK (142023177): (RefSeq) serine\/threonine-protein kinase NLK isoform X1 [K04468; EC 2.7.11.24]
* TCF7L2 (142015570): transcription factor 7-like 2 [K04491]
* LEF1 (142012143): lymphoid enhancer-binding factor 1 [K04492]
* CTNNBIP1 (142001098): beta-catenin-interacting protein 1 (inhibitor of beta-catenin and Tcf-4) [K04493]
* CHD8 (142004633): chromodomain helicase DNA binding protein 8 [K04494; EC 5.6.2.-]
* CTBP1 (142012341): (RefSeq) C-terminal-binding protein 1 isoform X1 [K04496; EC 1.1.1.428]
* CTBP2 (142016186): (RefSeq) C-terminal-binding protein 2 isoform X1 [K04496; EC 1.1.1.428]
* 142020992: C-terminal-binding protein 2 isoform X1 [K04496; EC 1.1.1.428]
* TLE1 (142013398): transducin-like enhancer protein 1 isoform X1 [K04497]
* EP300 (142021213): (RefSeq) histone acetyltransferase p300 isoform X1 [K04498; EC 2.3.1.48]
* CREBBP (142021501): (RefSeq) CREB-binding protein isoform X1 [K04498; EC 2.3.1.48]
* RUVBL1 (142018902): (RefSeq) ruvB-like 1 [K04499; EC 5.6.2.4]
* 142003804: mothers against decapentaplegic homolog 4 [K04501]
* SMAD4 (142013851): mothers against decapentaplegic homolog 4 [K04501]
* FOSL1 (142019108): fos-like antigen 1 [K04502]
* CCND1 (142014598): G1/S-specific cyclin-D1 [K04503]
* PPARD (142001779): peroxisome proliferator-activated receptor delta [K04504]
* PSEN1 (142014494): presenilin 1 [K04505; EC 3.4.23.-]
* SIAH1 (142020693): E3 ubiquitin-protein ligase SIAH1 isoform X1 [K04506; EC 2.3.2.27]
* CACYBP (142017837): calcyclin binding protein [K04507]
* TBL1X (142012447): transducin (beta)-like 1 [K04508]
* TBL1XR1 (142018251): transducin (beta)-like 1 [K04508]
* VANGL2 (142003910): vang-like [K04510]
* VANGL1 (142016290): vang-like [K04510]
* PRICKLE2 (142019177): prickle [K04511]
* PRICKLE1 (142023449): prickle [K04511]
* PRICKLE3 (142025038): prickle [K04511]
* DAAM2 (142011026): dishevelled associated activator of morphogenesis [K04512]
* DAAM1 (142014173): dishevelled associated activator of morphogenesis [K04512]
* RHOA (142019348): Ras homolog gene family, member A [K04513]
* 142025092: Ras homolog gene family, member A [K04513]
* CAMK2B (142004104): (RefSeq) calcium\/calmodulin-dependent protein kinase type II subunit beta isoform X1 [K04515; EC 2.7.11.17]
* CAMK2D (142012707): (RefSeq) calcium\/calmodulin-dependent protein kinase type II subunit delta isoform X1 [K04515; EC 2.7.11.17]
* CAMK2G (142015865): (RefSeq) calcium\/calmodulin-dependent protein kinase type II subunit gamma isoform X1 [K04515; EC 2.7.11.17]
* CAMK2A (142021165): (RefSeq) calcium\/calmodulin-dependent protein kinase type II subunit alpha [K04515; EC 2.7.11.17]
* CELSR1 (142024211): cadherin EGF LAG seven-pass G-type receptor 1 [K04600]
* CELSR2 (142001923): cadherin EGF LAG seven-pass G-type receptor 2 [K04601]
* CELSR3 (142018791): cadherin EGF LAG seven-pass G-type receptor 3 [K04602]
* ROR1 (142017702): (RefSeq) inactive tyrosine-protein kinase transmembrane receptor ROR1 [K05122; EC 2.7.10.1]
* ROR2 (142013540): (RefSeq) tyrosine-protein kinase transmembrane receptor ROR2 [K05123; EC 2.7.10.1]
* RYK (142018217): (RefSeq) tyrosine-protein kinase RYK isoform X1 [K05128; EC 2.7.10.1]
* PLCB4 (142010188): (RefSeq) 1-phosphatidylinositol 4,5-bisphosphate phosphodiesterase beta-4 isoform X1 [K05858; EC 3.1.4.11]
* PLCB1 (142010842): (RefSeq) 1-phosphatidylinositol 4,5-bisphosphate phosphodiesterase beta-1 isoform X1 [K05858; EC 3.1.4.11]
* PLCB2 (142015360): (RefSeq) 1-phosphatidylinositol 4,5-bisphosphate phosphodiesterase beta-2 isoform X1 [K05858; EC 3.1.4.11]
* PLCB3 (142019335): (RefSeq) 1-phosphatidylinositol 4,5-bisphosphate phosphodiesterase beta-3 isoform X1 [K05858; EC 3.1.4.11]
* PPP3R1 (142010884): serine/threonine-protein phosphatase 2B regulatory subunit [K06268]
* RAC2 (142020621): Ras-related C3 botulinum toxin substrate 2 [K07860]
* RAC3 (142023383): Ras-related C3 botulinum toxin substrate 3 [K07861]
* GPC4 (142020127): glypican 4 [K08110]
* LGR6 (142001878): leucine-rich repeat-containing G protein-coupled receptor 6 [K08399]
* CSNK1A1 (142021110): (RefSeq) casein kinase I isoform X1 [K08957; EC 2.7.11.1]
* CSNK1E (142020803): (RefSeq) casein kinase I [K08960; EC 2.7.11.1]
* CCND2 (142017771): G1/S-specific cyclin-D2 [K10151]
* CCND3 (142001863): G1/S-specific cyclin-D3 [K10152]
* BAMBI (142008922): BMP and activin membrane-bound inhibitor [K10162]
* SIRT1 (142016072): (RefSeq) NAD-dependent protein deacetylase sirtuin-1 isoform X1 [K11411; EC 2.3.1.286]
* RNF43 (142023245): (RefSeq) E3 ubiquitin-protein ligase RNF43 [K15694; EC 2.3.2.27]
* ZNRF3 (142022761): (RefSeq) E3 ubiquitin-protein ligase ZNRF3 isoform X1 [K16273; EC 2.3.2.27]
* SOST (142002697): sclerostin [K16834]
* NFATC2 (142022106): nuclear factor of activated T-cells, cytoplasmic 2 [K17332]
* NFATC3 (142020921): nuclear factor of activated T-cells, cytoplasmic 3 [K17333]
* NFATC4 (142004738): nuclear factor of activated T-cells, cytoplasmic 4 [K17334]
* ROCK2 (142011565): (RefSeq) rho-associated protein kinase 2 [K17388; EC 2.7.11.39]
* RSPO1 (142001282): R-spondin 1 [K19471]
* INVS (142009629): (RefSeq) inversin isoform X1 [K19626]
* PRKCB (142021842): (RefSeq) protein kinase C beta type isoform X1 [K19662; EC 2.7.11.13]
* PRKCG (142024216): (RefSeq) protein kinase C gamma type isoform X1 [K19663; EC 2.7.11.13]
* 142021661: palmitoleoyl-protein carboxylesterase notum2-like isoform X1 [K19882; EC 3.1.1.98]
* NOTUM (142023467): (RefSeq) palmitoleoyl-protein carboxylesterase NOTUM [K19882; EC 3.1.1.98]
* ANKRD6 (142011436): ankyrin repeat domain-containing protein 6 [K21435]
* CCN4 (142008418): CCN family member 4 [K22471]
* RSPO2 (142008469): R-spondin 2 [K23097]
* RSPO3 (142010435): R-spondin 3 [K23098]
* RSPO4 (142022297): R-spondin 4 [K23099]
* CBY1 (142020858): (RefSeq) protein chibby homolog 1 [K23402]
* CTNND2 (142008692): catenin delta-2 [K23491]
* SMAD3 (142019531): mothers against decapentaplegic homolog 3 [K23605]
* FRZB (142016954): secreted frizzled-related protein 3 [K25481]
* CCDC88C (142014288): protein Daple [K25811]
* APCDD1 (142008612): protein APCDD1 [K25812]
* APCDD1L (142022008): protein APCDD1 [K25812]
* LZTS2 (142015615): leucine zipper putative tumor suppressor 2 [K26471]
* USHBP1 (142002416): colorectal mutant cancer protein [K26734]
* MCC (142013608): colorectal mutant cancer protein [K26734]
